Pathway: Selenocompound metabolism - Kocuria flava
KEGG pathway kfv00450
Organism: Kocuria flava (Prokaryotes > Bacteria > Actinomycetota > Kocuria)
Genes are placed on KEGG's reference pathway by orthology. The organism may not use every step.
Class: Metabolism > Metabolism of other amino acids

Reactions
L-Selenocysteine => L-Alanine + Hydrogen selenide. L-Selenocysteine + Reduced acceptor <=> Hydrogen selenide + L-Alanine + Acceptor (R03599, EC 4.4.1.16). Catalysed by cysteine desulfurase / selenocysteine lyase: AS188_10370, AS188_11450.
Hydrogen selenide => Selenophosphoric acid. ATP + Hydrogen selenide + H2O <=> AMP + Selenophosphoric acid + Orthophosphate (R03595, EC 2.7.9.3). Catalysed by selenide, water dikinase: AS188_13495.
L-Seryl-tRNA(Sec) + Selenophosphoric acid => L-Selenocysteinyl-tRNA(Sec). L-Seryl-tRNA(Sec) + Selenophosphoric acid <=> L-Selenocysteinyl-tRNA(Sec) + Orthophosphate (R08219, EC 2.9.1.1). Catalysed by L-seryl-tRNA(Ser) seleniumtransferase: AS188_13485.
Selenate => Adenylyl selenate. ATP + Selenate <=> Diphosphate + Adenylyl selenate (R04929, EC 2.7.7.4). Catalysed by sulfate adenylyltransferase subunit 1: AS188_01515; sulfate adenylyltransferase subunit 2: AS188_01520.
L-Selenocysteine => L-Selenocystathionine. O-Phosphorylhomoserine + L-Selenocysteine <=> L-Selenocystathionine + Orthophosphate (R04944, EC 2.5.1.48). Catalysed by cystathionine gamma-synthase: AS188_05155, AS188_06315.
Selenohomocysteine => L-Selenomethionine. Selenohomocysteine + 5-Methyltetrahydropteroyltri-L-glutamate <=> L-Selenomethionine + Tetrahydropteroyltri-L-glutamate (R09365, EC 2.1.1.14). Catalysed by 5-methyltetrahydropteroyltriglutamate--homocysteine methyltransferase: AS188_00825, AS188_10505.
L-Selenomethionine => Selenomethionyl-tRNA(Met). ATP + L-Selenomethionine + tRNA(Met) <=> AMP + Diphosphate + Selenomethionyl-tRNA(Met) (R04773, EC 6.1.1.10). Catalysed by methionyl-tRNA synthetase: AS188_12515.
L-Selenocysteine => L-Selenocystathionine. O-Succinyl-L-homoserine + L-Selenocysteine <=> L-Selenocystathionine + Succinate (R04946, EC 2.5.1.48). Catalysed by cystathionine gamma-synthase: AS188_05155, AS188_06315.
Selenite => Hydrogen selenide. Hydrogen selenide + 3 NADP+ + 3 H2O <=> Selenite + 3 NADPH + 5 H+ (R03596, EC 1.8.1.9). Catalysed by thioredoxin reductase (NADPH): AS188_02910.
Methylselenic acid => Methaneselenol. 2 NADPH + 2 H+ + Methylselenic acid <=> 2 NADP+ + 2 H2O + Methaneselenol (R09372, EC 1.8.1.9). Catalysed by thioredoxin reductase (NADPH): AS188_02910.
